Organism: Helianthus annuus
Source: MapMan bin assignment (PLAZA 5.0)

Phospho-base N-methyltransferase (2):
HanXRQChr06g0179691, HanXRQChr14g0433271

Phosphotidyl-base N-methyltransferase (1):
HanXRQChr05g0153761

CTP:phosphorylcholine cytidylyltransferase (3):
HanXRQChr08g0226441, HanXRQChr14g0440111, HanXRQChr16g0503511

Aminoalcohol phosphotransferase (3):
HanXRQChr02g0036491, HanXRQChr11g0342141, HanXRQChr11g0321311

Choline homeostasis (6):
HanXRQChr09g0238151, HanXRQChr10g0278661, HanXRQChr01g0005511, HanXRQChr09g0276361, HanXRQChr03g0060721, HanXRQChr05g0162451

Acyl-CoA:lysophosphatidylcholine acyltransferase (3):
HanXRQChr13g0416721, HanXRQChr17g0533761, HanXRQChr02g0048801

Cholinephosphotransferase (2):
HanXRQChr02g0058561 HanXRQChr16g0500411

MapMan bin: Lipid metabolism > glycerolipid biosynthesis > phosphatidylcholine
Identifier: 5.2.5
Parent bin: Lipid metabolism > glycerolipid biosynthesis
Child terms with annotated genes: Lipid metabolism > glycerolipid biosynthesis > phosphatidylcholine > phospho-base N-methyltransferase (2); Lipid metabolism > glycerolipid biosynthesis > phosphatidylcholine > phosphotidyl-base N-methyltransferase (1); Lipid metabolism > glycerolipid biosynthesis > phosphatidylcholine > CTP:phosphorylcholine cytidylyltransferase (3); Lipid metabolism > glycerolipid biosynthesis > phosphatidylcholine > aminoalcohol phosphotransferase (3); Lipid metabolism > glycerolipid biosynthesis > phosphatidylcholine > choline homeostasis (6); Lipid metabolism > glycerolipid biosynthesis > phosphatidylcholine > acyl-CoA:lysophosphatidylcholine acyltransferase (3); Lipid metabolism > glycerolipid biosynthesis > phosphatidylcholine > phosphatidylcholine:diacylglycerol cholinephosphotransferase (PDCT) (2)
